Organism: Serilophus lunatus. Proteins placed by automatic annotation (unreviewed entries).

Sub-pathway: AMP from 3',5'-cyclic AMP
Step 1 of 1: 3',5'-cyclic-AMP phosphodiesterase (EC 3.1.4.53). Genes: Pde4b_1 (SERLUN_R00743, A0A7L1CZ44)
  3',5'-cyclic AMP + H2O = AMP + H(+) [RHEA:25277]

Pathway: 3',5'-cyclic AMP degradation (purine metabolism) in Serilophus lunatus.
